Pathway: Novobiocin biosynthesis - Robiginitalea biformata
KEGG pathway rbi00401
Organism: Robiginitalea biformata (Prokaryotes > Bacteria > Bacteroidota > Robiginitalea)
The steps and any description are KEGG's general ones. This genome's genes are matched to them by orthology.
Class: Metabolism > Biosynthesis of other secondary metabolites

Reactions:
L-Tyrosine <=> 3-(4-Hydroxyphenyl)pyruvate. L-Tyrosine + 2-Oxoglutarate <=> 3-(4-Hydroxyphenyl)pyruvate + L-Glutamate (R00734, EC 2.6.1.1, 2.6.1.9). Catalysed by aspartate aminotransferase: RB2501_02675, RB2501_02395; histidinol-phosphate aminotransferase: RB2501_04550, RB2501_14379, RB2501_15149.
Prephenate => 3-(4-Hydroxyphenyl)pyruvate. Prephenate + NAD+ <=> 3-(4-Hydroxyphenyl)pyruvate + CO2 + NADH + H+ (R01728, EC 1.3.1.12). Catalysed by prephenate dehydrogenase: RB2501_03050.
